Biotin biosynthesis in Bipolaris zeicola 26-R-13

Class: Cofactor biosynthesis. Proteins placed by automatic annotation (unreviewed entries).

Other members. Genes: COCCADRAFT_37304 (W6Y4I9), COCCADRAFT_97800 (W6Y576)
